Organism: Zea mays
Source: MapMan bin assignment (PLAZA 5.0)

Genes assigned to this bin (2):
- Zm00001eb392980
- Zm00001eb019640

MapMan bin: External stimuli response > symbiont > symbiosis signalling pathway > NSP1-NSP2 nodulation initiation complex > component NSP1
Identifier: 26.10.1.6.1
Parent bin: External stimuli response > symbiont > symbiosis signalling pathway > NSP1-NSP2 nodulation initiation complex
